Renin secretion - Delphinus delphis (saddleback dolphin)
KEGG pathway ddp04924
Organism: Delphinus delphis (saddleback dolphin) (Eukaryotes > Animals > Mammals > Artiodactyla)
The steps and any description are KEGG's general ones. This genome's genes are matched to them by orthology.
Class: Organismal Systems > Endocrine system

## Interactions and regulation (reference wiring, genes placed by orthology)
  Key: -> activation, -| inhibition, => induced expression, =| repressed expression, --- binding, -+- dissociation, ..> indirect effect, -/- lost interaction, ... state change.
  L-Adrenaline -> ADRB1/ADRB2/ADRB3
  ADRB1/ADRB2/ADRB3 -> GNAS/132438430 [GNAS]
  GNAS/132438430 [GNAS] -> ADCY5/ADCY6
  ADCY5/ADCY6 -> 3',5'-Cyclic AMP
  3',5'-Cyclic AMP -> PRKACA/PRKACB
  PRKACA/PRKACB -> CREB1; KCNMA1
  CREB1 => REN
  L-Noradrenaline -> ADRB1/ADRB2/ADRB3
  Prostaglandin E2 -> PTGER2/PTGER4
  PTGER2/PTGER4 -> GNAS/132438430 [GNAS]
  Adenosine -> ADORA1
  ADORA1 -> GNAI1/GNAI2/GNAI3
  GNAI1/GNAI2/GNAI3 -| ADCY5/ADCY6
  ADCYAP1 -> ADCYAP1R1
  ADCYAP1R1 -> GNAS/132438430 [GNAS]
  AQP1 -> PTGER2/PTGER4 (indirect effect)
  Calcium cation -| ADCY5/ADCY6
  EDN1/EDN3 -> EDNRA
  EDNRA -> GNAQ
  EDNRA -| KCNJ2
  GNAQ -> PLCB2 group (PLCB2, PLCB3, PLCB1, PLCB4)
  PLCB2 group -> D-myo-Inositol 1,4,5-trisphosphate
  D-myo-Inositol 1,4,5-trisphosphate -> ITPR1/ITPR2
  AGTR1 -> Angiotensin II
  AGTR1 -> GNAQ
  Calcium cation -> PDE1A/PDE1C/PDE1B; CALM3 group (CALM3, CALM1, CALML6, CALM2, 132418959 [CALM], 132419870 [CALM], 132431738 [CALM], 132440234 [CALM])
  CALM3 group -> PPP3CA group (PPP3CA, PPP3CC, PPP3CB, PPP3R2, PPP3R1)
  Nitric oxide -> GUCY1A1 group (GUCY1A1, GUCY1A2, GUCY1B1, 132413929 [GUCY1B])
  GUCY1A1 group -> 3',5'-Cyclic GMP
  3',5'-Cyclic GMP -| PDE3A/PDE3B
  NPPA -> NPR1
  NPR1 -> 3',5'-Cyclic GMP

## Genes
  132414817: angiotensin-converting enzyme [K01283; EC 3.4.15.1]
  ACE (132414942): (RefSeq) LOW QUALITY PROTEIN: angiotensin-converting enzyme [K01283; EC 3.4.15.1]
  CTSB (132427600): (RefSeq) cathepsin B [K01363; EC 3.4.22.1]
  REN (132413979): (RefSeq) renin [K01380; EC 3.4.23.15]
  CALM3 (132416799): (RefSeq) calmodulin-3 [K02183]
  132418959: calmodulin-like [K02183]
  132419870: calmodulin-like [K02183]
  CALM1 (132420053): (RefSeq) calmodulin-1 [K02183]
  132431738: calmodulin-1-like [K02183]
  CALML6 (132434171): (RefSeq) calmodulin-like protein 6 [K02183]
  CALM2 (132434924): (RefSeq) calmodulin-2 [K02183]
  132440234: calmodulin-1-like [K02183]
  ADRB1 (132439286): adrenergic receptor beta-1 [K04141]
  ADRB2 (132422014): adrenergic receptor beta-2 [K04142]
  ADRB3 (132417515): adrenergic receptor beta-3 [K04143]
  AGTR1 (132425054): angiotensin II receptor type 1 [K04166]
  EDNRA (132425805): endothelin receptor type A [K04197]
  PTGER2 (132419552): prostaglandin E receptor 2 [K04259]
  PTGER4 (132423614): prostaglandin E receptor 4 [K04261]
  ADORA1 (132424618): adenosine receptor A1 [K04265]
  PRKACA (132422814): (RefSeq) cAMP-dependent protein kinase catalytic subunit alpha [K04345; EC 2.7.11.11]
  PRKACB (132433502): (RefSeq) cAMP-dependent protein kinase catalytic subunit beta isoform X1 [K04345; EC 2.7.11.11]
  PPP3CA (132425767): (RefSeq) protein phosphatase 3 catalytic subunit alpha isoform X1 [K04348; EC 3.1.3.16]
  PPP3CC (132427543): (RefSeq) serine/threonine-protein phosphatase 2B catalytic subunit gamma isoform isoform X1 [K04348; EC 3.1.3.16]
  PPP3CB (132439924): (RefSeq) serine/threonine-protein phosphatase 2B catalytic subunit beta isoform isoform X1 [K04348; EC 3.1.3.16]
  ADCYAP1R1 (132431115): pituitary adenylate cyclase-activating polypeptide type I receptor [K04587]
  GNAI1 (132430954): guanine nucleotide-binding protein G(i) subunit alpha [K04630]
  GNAI2 (132432317): guanine nucleotide-binding protein G(i) subunit alpha [K04630]
  GNAI3 (132434964): guanine nucleotide-binding protein G(i) subunit alpha [K04630]
  132438430: guanine nucleotide-binding protein G(s) subunit alpha [K04632]
  GNAS (132438972): guanine nucleotide-binding protein G(s) subunit alpha [K04632]
  GNAQ (132427279): guanine nucleotide-binding protein G(q) subunit alpha [K04634]
  CACNA1C (132433397): voltage-dependent calcium channel L type alpha-1C [K04850]
  CACNA1D (132432384): voltage-dependent calcium channel L type alpha-1D [K04851]
  CACNA1F (132418063): voltage-dependent calcium channel L type alpha-1F [K04853]
  CACNA1S (132425031): voltage-dependent calcium channel L type alpha-1S [K04857]
  KCNMA1 (132439907): potassium large conductance calcium-activated channel subfamily M alpha member 1 [K04936]
  ITPR1 (132432469): inositol 1,4,5-triphosphate receptor type 1 [K04958]
  ITPR2 (132433561): inositol 1,4,5-triphosphate receptor type 2 [K04959]
  KCNJ2 (132415366): potassium inwardly-rectifying channel subfamily J member 2 [K04996]
  CLCA1 (132433712): calcium-activated chloride channel regulator 1 [K05027]
  CLCA2 (132433697): calcium-activated chloride channel regulator 2 [K05028]
  132421532: calcium-activated chloride channel regulator 3/4 [K05030]
  CLCA4 (132433716): calcium-activated chloride channel regulator 3/4 [K05030]
  EDN3 (132438429): endothelin-3 [K05227]
  ADCYAP1 (132436590): pituitary adenylate cyclase-activating polypeptide [K05262]
  PLCB2 (132420504): (RefSeq) 1-phosphatidylinositol 4,5-bisphosphate phosphodiesterase beta-2 isoform X2 [K05858; EC 3.1.4.11]
  PLCB3 (132430028): (RefSeq) 1-phosphatidylinositol 4,5-bisphosphate phosphodiesterase beta-3 isoform X1 [K05858; EC 3.1.4.11]
  PLCB1 (132437790): (RefSeq) 1-phosphatidylinositol 4,5-bisphosphate phosphodiesterase beta-1 isoform X1 [K05858; EC 3.1.4.11]
  PLCB4 (132437791): (RefSeq) 1-phosphatidylinositol 4,5-bisphosphate phosphodiesterase beta-4 [K05858; EC 3.1.4.11]
  CREB1 (132428407): cyclic AMP-responsive element-binding protein 1 [K05870]
  PPP3R2 (132426827): serine/threonine-protein phosphatase 2B regulatory subunit [K06268]
  PPP3R1 (132434843): serine/threonine-protein phosphatase 2B regulatory subunit [K06268]
  ADCY5 (132424748): (RefSeq) adenylate cyclase type 5 [K08045; EC 4.6.1.1]
  ADCY6 (132433638): (RefSeq) adenylate cyclase type 6 [K08046; EC 4.6.1.1]
  AGT (132440067): angiotensinogen [K09821]
  AQP1 (132431113): aquaporin-1 [K09864]
  GUCY1A1 (132425689): (RefSeq) guanylate cyclase soluble subunit alpha-1 isoform X1 [K12318; EC 4.6.1.2]
  GUCY1A2 (132429561): (RefSeq) guanylate cyclase soluble subunit alpha-2 isoform X1 [K12318; EC 4.6.1.2]
  132413929: LOW QUALITY PROTEIN: guanylate cyclase soluble subunit beta-2-like [K12319; EC 4.6.1.2]
  GUCY1B1 (132425690): (RefSeq) guanylate cyclase soluble subunit beta-1 isoform X1 [K12319; EC 4.6.1.2]
  NPR1 (132437044): (RefSeq) atrial natriuretic peptide receptor 1 [K12323; EC 4.6.1.2]
  NPPA (132438096): natriuretic peptide A [K12334]
  PDE3B (132429797): (RefSeq) cGMP-inhibited 3',5'-cyclic phosphodiesterase 3B [K13296; EC 3.1.4.17]
  PDE1A (132428513): (RefSeq) dual specificity calcium/calmodulin-dependent 3',5'-cyclic nucleotide phosphodiesterase 1A isoform X1 [K13755; EC 3.1.4.17]
  PDE1C (132430689): (RefSeq) dual specificity calcium/calmodulin-dependent 3',5'-cyclic nucleotide phosphodiesterase 1C [K13755; EC 3.1.4.17]
  PDE1B (132434576): (RefSeq) dual specificity calcium/calmodulin-dependent 3',5'-cyclic nucleotide phosphodiesterase 1B isoform X1 [K13755; EC 3.1.4.17]
  132435862: calcium release-activated calcium channel protein 1 [K16056]
  EDN1 (132431814): endothelin-1 [K16366]
  PDE3A (132433532): (RefSeq) cGMP-inhibited 3',5'-cyclic phosphodiesterase 3A isoform X1 [K19021; EC 3.1.4.17]
  PRKG2 (132425373): (RefSeq) cGMP-dependent protein kinase 2 [K19477; EC 2.7.11.12]
